Organism: Myroides profundi D25, genome GCF_000833025.1 (Bacteroidota); 10 of 11 orthologous groups of one pathway present.

- PrsA, Phosphoribosylpyrophosphate synthetase (COG0462; EC 2.7.6.1): MPR_RS17625 (WP_006259932.1, 313 aa)
- HisG, ATP phosphoribosyltransferase (COG0040; EC 2.4.2.17): MPR_RS12670 (WP_041893140.1, 285 aa)
- HisI2, Phosphoribosyl-ATP pyrophosphohydrolase (COG0140; EC 3.6.1.31): MPR_RS12635 (WP_041893129.1, 198 aa)
- HisI1, Phosphoribosyl-AMP cyclohydrolase (COG0139; EC 3.5.4.19): MPR_RS12635 (WP_041893129.1, 198 aa)
- HisA, Phosphoribosylformimino-5-aminoimidazole carboxamide ribonucleotide (ProFAR) isomerase (COG0106; EC 5.3.1.16): MPR_RS12645 (WP_041893132.1, 237 aa)
- HisF, Imidazole glycerol-phosphate, synthase subunit (COG0107; EC 4.3.2.10): MPR_RS12640 (WP_041893130.1, 250 aa)
- HisH, Imidazole glycerol-phosphate synthase, glutamine amidotransferase subunit (COG0118; EC 4.3.2.10): MPR_RS12650 (WP_041893133.1, 193 aa)
- HisB2, Imidazole glycerol-phosphate dehydratase (COG0131; EC 4.2.1.19): MPR_RS12655 (WP_041893135.1, 363 aa)
- HisB1/GmhB, Histidinol phosphatase, HAD superfamily (COG0241; EC 3.1.3.15): MPR_RS12655 (WP_041893135.1, 363 aa)
- HisD, Histidinol dehydrogenase (COG0141; EC 1.1.1.23): MPR_RS12665 (WP_041893138.1, 429 aa)
Not found in this genome: HIS2 (COG1387)

Pathway or system: Histidine biosynthesis.
